One subsystem of EMBL GEMs Thermus brockianus GE 1, a genome-scale metabolic model of Thermus brockianus GE 1: 3 reactions and 2 genes.
The model file names no subsystems; reactions are grouped by the subsystem or pathway that their identifiers have in BiGG, VMH, KEGG or MetaCyc, so a group may be only a fragment of its pathway.

1. Uroporphyrinogen methyltransferase, EC 2.1.1.107
   2 S-Adenosyl-L-methionine + Uroporphyrinogen III => 2 S-Adenosyl-L-homocysteine + 2 H+ + Dihydrosirohydrochlorin  (cytosol)
   Genes: WP_071677550.1

2. Sirohydrochlorin dehydrogenase  NAD, EC 1.3.1.76
   NAD+ + Dihydrosirohydrochlorin => H+ + NADH + Sirohydrochlorin  (cytosol)

3. Sirohydrochlorin ferrochetalase, EC 4.99.1.4
   Fe2+ + Sirohydrochlorin => 2 H+ + Siroheme  (cytosol)
   Genes: WP_071677995.1

Genes: WP_071677995.1, WP_071677550.1

Subsystem: Coenzymes and prosthetic groups